Pathway: Chlorocyclohexane and chlorobenzene degradation - Luteibacter aegosomaticola
KEGG pathway laes00361
Organism: Luteibacter aegosomaticola (Prokaryotes > Bacteria > other Gammaproteobacteria > Luteibacter)
The steps and any description are KEGG's general ones. This genome's genes are matched to them by orthology.
Class: Metabolism > Xenobiotics biodegradation and metabolism

Reactions:
2,5-Dichloro-carboxymethylenebut-2-en-4-olide => 2,5-Dichloro-4-oxohex-2-enedioate. 2,5-Dichloro-carboxymethylenebut-2-en-4-olide + H2O <=> 2,5-Dichloro-4-oxohex-2-enedioate (R06835, EC 3.1.1.45). Catalysed by carboxymethylenebutenolidase: L2Y96_19090, L2Y96_08520.
Chloroacetic acid => Glycolate. Chloroacetic acid + H2O <=> Glycolate + Hydrochloric acid (R05287, EC 3.8.1.2). Catalysed by 2-haloacid dehalogenase: L2Y96_09195.
cis-2-Chloro-4-carboxymethylenebut-2-en-1,4-olide => 2-Chloromaleylacetate. cis-2-Chloro-4-carboxymethylenebut-2-en-1,4-olide + H2O <=> 2-Chloromaleylacetate (R05511, EC 3.1.1.45). Catalysed by carboxymethylenebutenolidase: L2Y96_19090, L2Y96_08520.
trans-4-Carboxymethylenebut-2-en-4-olide => 2-Maleylacetate. trans-4-Carboxymethylenebut-2-en-4-olide + H2O <=> 2-Maleylacetate (R06838, EC 3.1.1.45). Catalysed by carboxymethylenebutenolidase: L2Y96_19090, L2Y96_08520.
cis-4-Carboxymethylenebut-2-en-4-olide => 2-Maleylacetate. cis-4-Carboxymethylenebut-2-en-4-olide + H2O <=> 2-Maleylacetate (R03893, EC 3.1.1.45). Catalysed by carboxymethylenebutenolidase: L2Y96_19090, L2Y96_08520.
Protoanemonin => cis-Acetylacrylate. Protoanemonin + H2O <=> cis-Acetylacrylate (R05510, EC 3.1.1.45). Catalysed by carboxymethylenebutenolidase: L2Y96_19090, L2Y96_08520.
2,3,5-Trichlorodienelactone => 2,3,5-Trichloromaleylacetate. 2,3,5-Trichlorodienelactone + H2O <=> 2,3,5-Trichloromaleylacetate (R09136, EC 3.1.1.45). Catalysed by carboxymethylenebutenolidase: L2Y96_19090, L2Y96_08520.
